Fatty acid metabolism in Myotis myotis

Class: Lipid metabolism. Proteins placed by automatic annotation (unreviewed entries).

Member: palmitoyl-CoA hydrolase (EC 3.1.2.2). Genes: mMyoMyo1_000206 (A0A7J7ZSC1)
  hexadecanoyl-CoA + H2O = hexadecanoate + CoA + H(+) [RHEA:16645]
  tetradecanoyl-CoA + H2O = tetradecanoate + CoA + H(+) [RHEA:40119]
  dodecanoyl-CoA + H2O = dodecanoate + CoA + H(+) [RHEA:30135]
  butanoyl-CoA + H2O = butanoate + CoA + H(+) [RHEA:40111]
Member: unspecific monooxygenase (EC 1.14.14.1). Genes: mMyoMyo1_003585 (A0A7J7TSU3)
  an organic molecule + reduced [NADPH--hemoprotein reductase] + O2 = an alcohol + oxidized [NADPH--hemoprotein reductase] + H2O + H(+) [RHEA:17149]
  (5Z,8Z,11Z,14Z,17Z)-eicosapentaenoate + reduced [NADPH--hemoprotein reductase] + O2 = 19-hydroxy-(5Z,8Z,11Z,14Z,17Z)-eicosapentaenoate + oxidized [NADPH--hemoprotein reductase] + H2O + H(+) [RHEA:39787]
  (5Z,8Z,11Z)-eicosatrienoate + reduced [NADPH--hemoprotein reductase] + O2 = 19-hydroxy-(5Z,8Z,11Z)-eicosatrienoate + oxidized [NADPH--hemoprotein reductase] + H2O + H(+) [RHEA:50076]
  dodecanoate + reduced [NADPH--hemoprotein reductase] + O2 = 11-hydroxydodecanoate + oxidized [NADPH--hemoprotein reductase] + H2O + H(+) [RHEA:39751]
  (4Z,7Z,10Z,13Z,16Z,19Z)-docosahexaenoate + reduced [NADPH--hemoprotein reductase] + O2 = 21-hydroxy-(4Z,7Z,10Z,13Z,16Z,19Z)-docosahexaenoate + oxidized [NADPH--hemoprotein reductase] + H2O + H(+) [RHEA:50088]
  tetradecanoate + reduced [NADPH--hemoprotein reductase] + O2 = 13-hydroxytetradecanoate + oxidized [NADPH--hemoprotein reductase] + H2O + H(+) [RHEA:50096]
Member. Genes: mMyoMyo1_000207 (A0A7J7XWX5)
  butanoyl-CoA + H2O = butanoate + CoA + H(+) [RHEA:40111]
Member: acetyl-CoA hydrolase (EC 3.1.2.1). Genes: mMyoMyo1_000207 (A0A7J7XWX4)
  butanoyl-CoA + H2O = butanoate + CoA + H(+) [RHEA:40111]
  hexanoyl-CoA + H2O = hexanoate + CoA + H(+) [RHEA:40115]
  acetyl-CoA + H2O = acetate + CoA + H(+) [RHEA:20289]
Other members. Genes: mMyoMyo1_019313 (A0A7J7W132)
